N(7)-methylguanine-tRNA biosynthesis in Grimontia hollisae CIP 101886

Class: tRNA modification. Proteins placed by automatic annotation (unreviewed entries).

Member: tRNA (guanine(46)-N(7))-methyltransferase (EC 2.1.1.33). Genes: trmB (VHA_000724, D0I4Q9)
  guanosine(46) in tRNA + S-adenosyl-L-methionine = N(7)-methylguanosine(46) in tRNA + S-adenosyl-L-homocysteine [RHEA:42708]
